TAF7: predicted functional interactions
Reactome functional interaction network. Organism: Homo sapiens.

- TAF7 has a predicted functional interaction (classifier score) with ASH2L (0.89), BRD2 (0.89), BRD4 (0.89), BRDT (0.89), CCNT1 (0.90), CDK9 (0.94), CHD8 (0.89), MAX (0.89), MED1 (0.91), MED14 (0.89), MED15 (0.89), MED16 (0.89), MED17 (0.89), MED18 (0.89), MED19 (0.89), MED20 (0.89), MED21 (0.89), MED23 (0.89), MED24 (0.89), MED25 (0.89), MED26 (0.91), MED29 (0.89), MED31 (0.89), MED4 (0.92), MED6 (0.89), MED7 (0.89), MED8 (0.89), MED9 (0.91), NCOR2 (0.89), TAF8 (0.91), TRRAP (0.89).